Pentose and glucuronate interconversion in Alicyclobacillus vulcanalis

Class: Carbohydrate metabolism. Proteins placed by automatic annotation (unreviewed entries).

Member: mannonate dehydratase (EC 4.2.1.8). Genes: uxuA (SAMN05421799_101387, A0A1N7K7G0)
  D-mannonate = 2-dehydro-3-deoxy-D-gluconate + H2O [RHEA:20097]
